Coenzyme F0 biosynthesis in Streptomyces mobaraensis

Class: Cofactor biosynthesis. Proteins placed by automatic annotation (unreviewed entries).

Member: 5-amino-6-(D-ribitylamino)uracil--L-tyrosine 4-hydroxyphenyl transferase (EC 2.5.1.147); 7,8-didemethyl-8-hydroxy-5-deazariboflavin synthase (EC 4.3.1.32). Genes: FRZ00_22485 (A0A5N5W505)
  5-amino-6-(D-ribitylamino)uracil + L-tyrosine + S-adenosyl-L-methionine = 5-amino-5-(4-hydroxybenzyl)-6-(D-ribitylimino)-5,6-dihydrouracil + 2-iminoacetate + 5'-deoxyadenosine + L-methionine + H(+) [RHEA:55200]
  5-amino-5-(4-hydroxybenzyl)-6-(D-ribitylimino)-5,6-dihydrouracil + S-adenosyl-L-methionine = 7,8-didemethyl-8-hydroxy-5-deazariboflavin + 5'-deoxyadenosine + L-methionine + NH4(+) + H(+) [RHEA:55204]
